Organism: Ophiobolus disseminans. Proteins placed by automatic annotation (unreviewed entries).

Sub-pathway: dimethylallyl diphosphate from isopentenyl diphosphate
Step 1 of 1: isopentenyl-diphosphate Delta-isomerase (EC 5.3.3.2). Genes: CC86DRAFT_346003 (A0A6A7A839)
  isopentenyl diphosphate = dimethylallyl diphosphate [RHEA:23284]

Pathway: dimethylallyl diphosphate biosynthesis (isoprenoid biosynthesis) in Ophiobolus disseminans.
